RNA processing > pre-mRNA splicing > intron-lariat-RNA degrading
Quercus lobata, MapMan bin assignment (PLAZA 5.0)

Identifier: 16.2.8
Parent bin: RNA processing > pre-mRNA splicing
Child terms with annotated genes: RNA processing > pre-mRNA splicing > intron-lariat-RNA degrading > intron-lariat-RNA degrading enzyme (DBR1) (1)

RNA processing > pre-mRNA splicing > intron-lariat-RNA degrading > intron-lariat-RNA degrading enzyme (DBR1) (1):
QL02p018098
